One subsystem of Gut microbiome atlas model msp_1030, a genome-scale metabolic model of unclassified Oscillospiraceae (metagenomic species pangenome msp_1030): 10 reactions.
The model file names no subsystems; reactions are grouped by the subsystem or pathway that their identifiers have in BiGG, VMH, KEGG or MetaCyc, so a group may be only a fragment of its pathway.

reaction | equation | compartment | EC | gene rule | PMID
5,10-methylenetetrahydrofolate:NADP+ oxidoreductase | NADP + 5-10-Methylenetetrahydrofolate <-> NADPH + 5-10-Methenyltetrahydrofolate | cytosol | 1.5.1.5 | - | -
5,10-Methenyltetrahydrofolate 5-hydrolase(decyclizing) | H2O + 5-10-Methenyltetrahydrofolate <-> H+ + 10-Formyltetrahydrofolate | cytosol | 3.5.4.9, 6.3.4.3 | - | -
S-Aminomethyldihydrolipoylprotein:(6S)-tetrahydrofolate | H2O + 5-10-Methenyltetrahydrofolate <-> H+ + 5-Formyltetrahydrofolate | cytosol | 2.1.2.10 | - | -
5-Formyltetrahydrofolate:L-glutamate N-formiminotransferase | L-Glutamate + 5-Formyltetrahydrofolate -> H+ + Tetrahydrofolate + N-Formyl-L-glutamate | cytosol | 2.1.2.5 | - | -
Formate:tetrahydrofolate ligase (ADP-forming) | ATP + Formate + Tetrahydrofolate -> ADP + Phosphate + 10-Formyltetrahydrofolate | cytosol | 3.5.4.9, 6.3.4.3 | - | -
5,6,7,8-Tetrahydrofolate:NAD+ oxidoreductase | 2 NAD + Tetrahydrofolate <-> 2 NADH + 2 H+ + Folate | cytosol | 1.5.1.3 | - | -
rxn03005 | H2O + 5-10-Methenyltetrahydrofolate + GAR -> 2 H+ + Tetrahydrofolate + N-Formyl-GAR | cytosol | 2.1.2.2 | - | -
5-methyltetrahydrofolate:NADP+ oxidoreductase | NADPH + H+ + 5-10-Methylenetetrahydrofolate -> NADP + 5-Methyltetrahydrofolate | cytosol | 1.5.1.20, 1.7.99.5 | - | -
5-Formiminotetrahydrofolate ammonia-lyase (cyclizing) | 2 H+ + 5-Formiminotetrahydrofolate -> NH3 + 5-10-Methenyltetrahydrofolate | cytosol | 4.3.1.4 | - | -
5-methyltetrahydrofolate:NAD+ oxidoreductase | NADH + H+ + 5-10-Methylenetetrahydrofolate -> NAD + 5-Methyltetrahydrofolate | cytosol | 1.5.1.20 | - | -

Subsystem: One carbon pool by folate